Pathway: Fatty acid biosynthesis - Kordiimonas sp. SCSIO 12610
KEGG pathway koz00061
Organism: Kordiimonas sp. SCSIO 12610 (Prokaryotes > Bacteria > Alphaproteobacteria > Kordiimonas)
Projected from a reference pathway through KEGG orthologs, so not all of it need apply to this organism.
Only part of this genome's gene assignments is listed here.
Class: Metabolism > Lipid metabolism

[Fatty acid biosynthesis, elongation (module M00083, complete in this genome)]
1) Acetyl-[acyl-carrier protein] + Malonyl-[acyl-carrier protein] => Acetoacetyl-[acp]. Acetyl-[acyl-carrier protein] + Malonyl-[acyl-carrier protein] <=> Acetoacetyl-[acp] + CO2 + Acyl-carrier protein (R04355, EC 2.3.1.179). Catalysed by 3-oxoacyl-[acyl-carrier-protein] synthase II: fabF (KFF44_08405).
2) Acetoacetyl-[acp] <=> (3R)-3-Hydroxybutanoyl-[acyl-carrier protein]. Reaction R04533.
3) (3R)-3-Hydroxybutanoyl-[acyl-carrier protein] <=> But-2-enoyl-[acyl-carrier protein]. (3R)-3-Hydroxybutanoyl-[acyl-carrier protein] <=> But-2-enoyl-[acyl-carrier protein] + H2O (R04428, EC 4.2.1.59). Catalysed by 3-hydroxyacyl-[acyl-carrier-protein] dehydratase: fabZ (KFF44_09360).
4) But-2-enoyl-[acyl-carrier protein] <=> Butyryl-[acp]. Butyryl-[acp] + NAD+ <=> But-2-enoyl-[acyl-carrier protein] + NADH + H+ (R04429, EC 1.3.1.9). Catalysed by enoyl-[acyl-carrier protein] reductase I: fabI (KFF44_07680). Alternatively: Butyryl-[acp] + NADP+ <=> But-2-enoyl-[acyl-carrier protein] + NADPH + H+ (R04430, EC 1.3.1.10). Catalysed by enoyl-[acyl-carrier protein] reductase I: fabI.
5) Butyryl-[acp] + Malonyl-[acyl-carrier protein] => 3-Oxohexanoyl-[acp]. Butyryl-[acp] + Malonyl-[acyl-carrier protein] <=> 3-Oxohexanoyl-[acp] + CO2 + Acyl-carrier protein (R04952, EC 2.3.1.179). Catalysed by 3-oxoacyl-[acyl-carrier-protein] synthase II: fabF.
6) 3-Oxohexanoyl-[acp] <=> (3R)-3-Hydroxyhexanoyl-[acyl-carrier protein]. Reaction R04953.
7) (3R)-3-Hydroxyhexanoyl-[acyl-carrier protein] <=> trans-Hex-2-enoyl-[acp]. (3R)-3-Hydroxyhexanoyl-[acyl-carrier protein] <=> trans-Hex-2-enoyl-[acp] + H2O (R04954, EC 4.2.1.59). Catalysed by 3-hydroxyacyl-[acyl-carrier-protein] dehydratase: fabZ.
8) trans-Hex-2-enoyl-[acp] <=> Hexanoyl-[acp]. Hexanoyl-[acp] + NAD+ <=> trans-Hex-2-enoyl-[acp] + NADH + H+ (R04955, EC 1.3.1.9). Catalysed by enoyl-[acyl-carrier protein] reductase I: fabI. Alternatively: Hexanoyl-[acp] + NADP+ <=> trans-Hex-2-enoyl-[acp] + NADPH + H+ (R04956, EC 1.3.1.10). Catalysed by enoyl-[acyl-carrier protein] reductase I: fabI.
9) Hexanoyl-[acp] + Malonyl-[acyl-carrier protein] => 3-Oxooctanoyl-[acp]. Hexanoyl-[acp] + Malonyl-[acyl-carrier protein] <=> 3-Oxooctanoyl-[acp] + CO2 + Acyl-carrier protein (R04957, EC 2.3.1.179). Catalysed by 3-oxoacyl-[acyl-carrier-protein] synthase II: fabF.
10) 3-Oxooctanoyl-[acp] <=> (3R)-3-Hydroxyoctanoyl-[acyl-carrier protein]. Reaction R04536.
11) (3R)-3-Hydroxyoctanoyl-[acyl-carrier protein] <=> trans-Oct-2-enoyl-[acp]. (3R)-3-Hydroxyoctanoyl-[acyl-carrier protein] <=> trans-Oct-2-enoyl-[acp] + H2O (R04537, EC 4.2.1.59). Catalysed by 3-hydroxyacyl-[acyl-carrier-protein] dehydratase: fabZ.
12) trans-Oct-2-enoyl-[acp] <=> Octanoyl-[acp]. Octanoyl-[acp] + NAD+ <=> trans-Oct-2-enoyl-[acp] + NADH + H+ (R04958, EC 1.3.1.9). Catalysed by enoyl-[acyl-carrier protein] reductase I: fabI. Alternatively: Octanoyl-[acp] + NADP+ <=> trans-Oct-2-enoyl-[acp] + NADPH + H+ (R04959, EC 1.3.1.10). Catalysed by enoyl-[acyl-carrier protein] reductase I: fabI.
13) Octanoyl-[acp] + Malonyl-[acyl-carrier protein] => 3-Oxodecanoyl-[acp]. Octanoyl-[acp] + Malonyl-[acyl-carrier protein] <=> 3-Oxodecanoyl-[acp] + CO2 + Acyl-carrier protein (R04960, EC 2.3.1.179). Catalysed by 3-oxoacyl-[acyl-carrier-protein] synthase II: fabF.
14) 3-Oxodecanoyl-[acp] <=> (3R)-3-Hydroxydecanoyl-[acyl-carrier protein]. Reaction R04534.
15) (3R)-3-Hydroxydecanoyl-[acyl-carrier protein] <=> trans-Dec-2-enoyl-[acp]. (3R)-3-Hydroxydecanoyl-[acyl-carrier protein] <=> trans-Dec-2-enoyl-[acp] + H2O (R04535, EC 4.2.1.59). Catalysed by 3-hydroxyacyl-[acyl-carrier-protein] dehydratase: fabZ.
16) trans-Dec-2-enoyl-[acp] <=> Decanoyl-[acp]. Decanoyl-[acp] + NAD+ <=> trans-Dec-2-enoyl-[acp] + NADH + H+ (R04961, EC 1.3.1.9). Catalysed by enoyl-[acyl-carrier protein] reductase I: fabI. Alternatively: Decanoyl-[acp] + NADP+ <=> trans-Dec-2-enoyl-[acp] + NADPH + H+ (R04962, EC 1.3.1.10). Catalysed by enoyl-[acyl-carrier protein] reductase I: fabI.
17) Decanoyl-[acp] + Malonyl-[acyl-carrier protein] => 3-Oxododecanoyl-[acp]. Decanoyl-[acp] + Malonyl-[acyl-carrier protein] <=> 3-Oxododecanoyl-[acp] + CO2 + Acyl-carrier protein (R04963, EC 2.3.1.179). Catalysed by 3-oxoacyl-[acyl-carrier-protein] synthase II: fabF.
18) 3-Oxododecanoyl-[acp] <=> (3R)-3-Hydroxydodecanoyl-[acyl-carrier protein]. Reaction R04964.
19) (3R)-3-Hydroxydodecanoyl-[acyl-carrier protein] <=> trans-Dodec-2-enoyl-[acp]. (3R)-3-Hydroxydodecanoyl-[acyl-carrier protein] <=> trans-Dodec-2-enoyl-[acp] + H2O (R04965, EC 4.2.1.59). Catalysed by 3-hydroxyacyl-[acyl-carrier-protein] dehydratase: fabZ.
20) trans-Dodec-2-enoyl-[acp] <=> Dodecanoyl-[acyl-carrier protein]. Dodecanoyl-[acyl-carrier protein] + NAD+ <=> trans-Dodec-2-enoyl-[acp] + NADH + H+ (R04724, EC 1.3.1.9). Catalysed by enoyl-[acyl-carrier protein] reductase I: fabI. Alternatively: Dodecanoyl-[acyl-carrier protein] + NADP+ <=> trans-Dodec-2-enoyl-[acp] + NADPH + H+ (R04725, EC 1.3.1.10). Catalysed by enoyl-[acyl-carrier protein] reductase I: fabI.
21) Dodecanoyl-[acyl-carrier protein] + Malonyl-[acyl-carrier protein] => 3-Oxotetradecanoyl-[acp]. Dodecanoyl-[acyl-carrier protein] + Malonyl-[acyl-carrier protein] <=> 3-Oxotetradecanoyl-[acp] + CO2 + Acyl-carrier protein (R04726, EC 2.3.1.179). Catalysed by 3-oxoacyl-[acyl-carrier-protein] synthase II: fabF.
22) 3-Oxotetradecanoyl-[acp] <=> (3R)-3-Hydroxytetradecanoyl-[acyl-carrier protein]. Reaction R04566.
23) (3R)-3-Hydroxytetradecanoyl-[acyl-carrier protein] <=> trans-Tetradec-2-enoyl-[acp]. (3R)-3-Hydroxytetradecanoyl-[acyl-carrier protein] <=> trans-Tetradec-2-enoyl-[acp] + H2O (R04568, EC 4.2.1.59). Catalysed by 3-hydroxyacyl-[acyl-carrier-protein] dehydratase: fabZ.
24) trans-Tetradec-2-enoyl-[acp] <=> Tetradecanoyl-[acp]. Tetradecanoyl-[acp] + NAD+ <=> trans-Tetradec-2-enoyl-[acp] + NADH + H+ (R04966, EC 1.3.1.9). Catalysed by enoyl-[acyl-carrier protein] reductase I: fabI. Alternatively: Tetradecanoyl-[acp] + NADP+ <=> trans-Tetradec-2-enoyl-[acp] + NADPH + H+ (R04967, EC 1.3.1.10). Catalysed by enoyl-[acyl-carrier protein] reductase I: fabI.
25) Tetradecanoyl-[acp] + Malonyl-[acyl-carrier protein] => 3-Oxohexadecanoyl-[acp]. Tetradecanoyl-[acp] + Malonyl-[acyl-carrier protein] <=> 3-Oxohexadecanoyl-[acp] + CO2 + Acyl-carrier protein (R04968, EC 2.3.1.179). Catalysed by 3-oxoacyl-[acyl-carrier-protein] synthase II: fabF.
26) 3-Oxohexadecanoyl-[acp] <=> (3R)-3-Hydroxypalmitoyl-[acyl-carrier protein]. Reaction R04543.
27) (3R)-3-Hydroxypalmitoyl-[acyl-carrier protein] <=> trans-Hexadec-2-enoyl-[acp]. (3R)-3-Hydroxypalmitoyl-[acyl-carrier protein] <=> trans-Hexadec-2-enoyl-[acp] + H2O (R04544, EC 4.2.1.59). Catalysed by 3-hydroxyacyl-[acyl-carrier-protein] dehydratase: fabZ.
28) trans-Hexadec-2-enoyl-[acp] <=> Hexadecanoyl-[acp]. Hexadecanoyl-[acp] + NAD+ <=> trans-Hexadec-2-enoyl-[acp] + NADH + H+ (R04969, EC 1.3.1.9). Catalysed by enoyl-[acyl-carrier protein] reductase I: fabI. Alternatively: Hexadecanoyl-[acp] + NADP+ <=> trans-Hexadec-2-enoyl-[acp] + NADPH + H+ (R04970, EC 1.3.1.10). Catalysed by enoyl-[acyl-carrier protein] reductase I: fabI.

[Further reactions]
* Acetyl-CoA <=> Malonyl-CoA. ATP + Acetyl-CoA + HCO3- <=> ADP + Orthophosphate + Malonyl-CoA (R00742, EC 6.4.1.2). Catalysed by acetyl-CoA carboxylase, biotin carboxylase subunit: accC (KFF44_08245); acetyl-CoA carboxylase biotin carboxyl carrier protein: accB (KFF44_08250).
* Malonyl-CoA => Malonyl-[acyl-carrier protein]. Malonyl-CoA + Acyl-carrier protein <=> CoA + Malonyl-[acyl-carrier protein] (R01626, EC 2.3.1.39). Catalysed by [acyl-carrier-protein] S-malonyltransferase: fabD (KFF44_08390).
* Hexadecanoic acid => Palmitoyl-CoA. ATP + Hexadecanoic acid + CoA <=> AMP + Palmitoyl-CoA + Diphosphate (R01280, EC 6.2.1.3). Catalysed by long-chain-fatty-acid---CoA ligase: KFF44_07805.
* Acyl-[acyl-carrier protein] + Malonyl-[acyl-carrier protein] => 3-Oxoacyl-[acyl-carrier protein]. Acyl-[acyl-carrier protein] + Malonyl-[acyl-carrier protein] <=> 3-Oxoacyl-[acyl-carrier protein] + CO2 + Acyl-carrier protein (R02768, EC 2.3.1.179). Catalysed by 3-oxoacyl-[acyl-carrier-protein] synthase II: fabF.
* (3R)-3-Hydroxyacyl-[acyl-carrier protein] <=> trans-2,3-Dehydroacyl-[acyl-carrier protein]. (3R)-3-Hydroxyacyl-[acyl-carrier protein] <=> trans-2,3-Dehydroacyl-[acyl-carrier protein] + H2O (R10208, EC 4.2.1.59). Catalysed by 3-hydroxyacyl-[acyl-carrier-protein] dehydratase: fabZ.
* trans-2,3-Dehydroacyl-[acyl-carrier protein] <=> Acyl-[acyl-carrier protein]. Acyl-[acyl-carrier protein] + NAD+ <=> trans-2,3-Dehydroacyl-[acyl-carrier protein] + NADH + H+ (R01403, EC 1.3.1.9). Catalysed by enoyl-[acyl-carrier protein] reductase I: fabI.
* trans-2,3-Dehydroacyl-[acyl-carrier protein] <=> Acyl-[acyl-carrier protein]. Acyl-[acyl-carrier protein] + NADP+ <=> trans-2,3-Dehydroacyl-[acyl-carrier protein] + NADPH + H+ (R01404, EC 1.3.1.10). Catalysed by enoyl-[acyl-carrier protein] reductase I: fabI.
* Hexadecanoyl-[acp] + Malonyl-[acyl-carrier protein] => 3-Oxostearoyl-[acp]. Hexadecanoyl-[acp] + Malonyl-[acyl-carrier protein] <=> 3-Oxostearoyl-[acp] + Acyl-carrier protein + CO2 (R07762, EC 2.3.1.179). Catalysed by 3-oxoacyl-[acyl-carrier-protein] synthase II: fabF.
* (3R)-3-Hydroxyoctadecanoyl-[acyl-carrier protein] <=> (2E)-Octadecenoyl-[acp]. (3R)-3-Hydroxyoctadecanoyl-[acyl-carrier protein] <=> (2E)-Octadecenoyl-[acp] + H2O (R07764, EC 2.3.1.-, 4.2.1.-). Catalysed by 3-hydroxyacyl-[acyl-carrier-protein] dehydratase: fabZ.
* (2E)-Octadecenoyl-[acp] <=> Octadecanoyl-[acyl-carrier protein]. (2E)-Octadecenoyl-[acp] + NADH + H+ <=> Octadecanoyl-[acyl-carrier protein] + NAD+ (R07765, EC 1.3.1.9). Catalysed by enoyl-[acyl-carrier protein] reductase I: fabI.
* Long-chain fatty acid => Long-chain acyl-CoA. ATP + Long-chain fatty acid + CoA <=> AMP + Diphosphate + Long-chain acyl-CoA (R00390, EC 6.2.1.3). Catalysed by long-chain-fatty-acid---CoA ligase: KFF44_07805.

[Modules complete in this genome]
* beta-Oxidation, acyl-CoA synthesis (M00086)
* Fatty acid biosynthesis, elongation (M00083)
